methylerythritol phosphate pathway I

Organism: Salvia miltiorrhiza Bunge
Source: RedsageCyc enzyme list, placed on PMN pathways by enzyme name (computationally predicted pathway/genome database)

Identifier: NONMEVIPP-PWY
Synonyms: nonmevalonate isopentenyl diphosphate biosynthesis; methylerythritol phosphate degradation; MEP degradation; deoxyxylulose phosphate pathway; DOXP pathway; Rohmer pathway; isopentenyl diphosphate biosynthesis -- mevalonate-independent; nonmevalonate isoprenoid pathway; MEP pathway
Pathway class: Methylerythritol Phosphate Pathways
Part of: superpathway of geranylgeranyl diphosphate biosynthesis II (via MEP)
Linked pathways: 3-methylbut-3-en-1-yl diphosphate -> geranyl diphosphate biosynthesis -> Polyprenyl Biosynthesis; prenyl diphosphate -> geranyl diphosphate biosynthesis; D-glyceraldehyde 3-phosphate -> Glycolysis; pyruvate -> Glycolysis
Evidence in the reference record: experimental

Summary (from the reference record of this pathway):
General Information: The biosynthesis of isopentenyl diphosphate (IPP) occurs via two distinct routes: the mevalonate pathway I (MVA pathway) and the methylerythritol phosphate pathway I (MEP pathway, this pathway). In the former, IPP is synthesized from the condensation of three acetyl-CoA molecules; in contrast, in the MEP pathway IPP is synthesized via the condensation of pyruvate and D-glyceraldehyde 3-phosphate. For many years, the MVA pathway was considered to be the sole source of IPP in all living organisms, however, several inconsistencies led to the discovery of the MEP pathway in bacteria and plants. In plants the MVA pathway is located in the cytosol whilst the MEP pathway is found in plastids. In addition to the plastids of plants, the MEP pathway is present in many bacteria. However, it is not present in mammals.

Steps:
1. H+ + pyruvate + D-glyceraldehyde 3-phosphate => 1-deoxy-D-xylulose 5-phosphate + CO2 (EC 2.2.1.7; DXS-RXN)
   enzyme: 1-deoxy-D-xylulose-5-phosphate synthase, encoded by SMIL_00023237, SMIL_00019525, SMIL_00001252, SMIL_00006601, SMIL_00017330, SMIL_00002034
2. 1-deoxy-D-xylulose 5-phosphate + NADPH + H+ => 2-C-methyl-D-erythritol 4-phosphate + NADP+ (EC 1.1.1.267; DXPREDISOM-RXN)
   enzyme: 1-deoxy-D-xylulose 5-phosphate reductoisomerase, encoded by SMIL_00019525, SMIL_00018777, SMIL_00002033
3. H+ + 2-C-methyl-D-erythritol 4-phosphate + CTP => 4-(cytidine 5'-diphospho)-2-C-methyl-D-erythritol + diphosphate (EC 2.7.7.60; 2.7.7.60-RXN)
   enzyme: 2-C-methyl-D-erythritol 4-phosphate cytidylyltransferase, encoded by SMIL_00003788
4. 4-(cytidine 5'-diphospho)-2-C-methyl-D-erythritol + ATP => H+ + 2-phospho-4-(cytidine 5'-diphospho)-2-C-methyl-D-erythritol + ADP (EC 2.7.1.148; 2.7.1.148-RXN)
   enzyme: 4-(cytidine 5'-diphospho)-2-C-methyl-D-erythritol kinase, encoded by SMIL_00027819
5. 2-phospho-4-(cytidine 5'-diphospho)-2-C-methyl-D-erythritol => 2-C-methyl-D-erythritol-2,4-cyclodiphosphate + CMP (EC 4.6.1.12; RXN0-302)
   enzyme: 2-C-methyl-D-erythritol 2,4-cyclodiphosphate synthase, encoded by SMIL_00001042
6. 2-C-methyl-D-erythritol-2,4-cyclodiphosphate + a reduced flavodoxin => (E)-4-hydroxy-3-methylbut-2-en-1-yl diphosphate + an oxidized flavodoxin + H2O + H+ (EC 1.17.7.3; RXN-15878)
   no enzyme is linked to this step in the database
7. (E)-4-hydroxy-3-methylbut-2-en-1-yl diphosphate + 2 reduced ferredoxin [iron-sulfur] cluster + 2 H+ => 3-methylbut-3-en-1-yl diphosphate + 2 oxidized ferredoxin [iron-sulfur] cluster + H2O (EC 1.17.7.4; ISPH2-RXN)
   enzyme: isopentenyl-diphosphate:NAD(P)+ oxidoreductase, encoded by SMIL_00016128, SMIL_00019250, SMIL_00028353, SMIL_00028354
8. 3-methylbut-3-en-1-yl diphosphate <=> prenyl diphosphate (EC 5.3.3.2; IPPISOM-RXN)
   enzyme: isopentenyl-diphosphate Delta-isomerase, encoded by SMIL_00014392, SMIL_00003369, SMIL_00003370, SMIL_00029094, SMIL_00003204, SMIL_00001960
9. (E)-4-hydroxy-3-methylbut-2-en-1-yl diphosphate + 2 reduced ferredoxin [iron-sulfur] cluster + 2 H+ => prenyl diphosphate + 2 oxidized ferredoxin [iron-sulfur] cluster + H2O (EC 1.17.7.4; RXN0-884)
   enzyme: dimethylallyl-diphosphate:NAD(P)+ oxidoreductase, encoded by SMIL_00016128, SMIL_00019250, SMIL_00028353, SMIL_00028354
   follows step 6

Genes (21): SMIL_00023237, SMIL_00019525, SMIL_00001252, SMIL_00006601, SMIL_00017330, SMIL_00002034, SMIL_00018777, SMIL_00002033, SMIL_00003788, SMIL_00027819, SMIL_00001042, SMIL_00016128, SMIL_00019250, SMIL_00028353, SMIL_00028354, SMIL_00014392, SMIL_00003369, SMIL_00003370, SMIL_00029094, SMIL_00003204, SMIL_00001960
